MapMan bin: RNA processing > pre-RNA splicing > spliceosome-associated non-snRNP MOS4-associated complex (MAC) > core components > component PRL1/MAC2
Species: Chenopodium quinoa
Database: MapMan bin assignment (MapMan store resource 546)
Identifier: 16.1.3.1.3
Parent bin: RNA processing > pre-RNA splicing > spliceosome-associated non-snRNP MOS4-associated complex (MAC) > core components

Genes assigned to this bin (2):
- aur62034658-ra
- aur62008590-ra
